EMBL GEMs Intrasporangium oryzae NRRL B 24470: Carbohydrates and related molecules
Organism: Intrasporangium oryzae NRRL B 24470
5 reactions and 3 genes.
The model file names no subsystems; reactions are grouped by the subsystem or pathway that their identifiers have in BiGG, VMH, KEGG or MetaCyc, so a group may be only a fragment of its pathway.

- H2O + Nicotinamide adenine dinucleotide + Propanal -> 2 H+ + Nicotinamide adenine dinucleotide - reduced + Propionate (n-C3:0) in the cytosol. Aldehyde dehydrogenase  propanal  NAD, encoded by WP_034809122.1.
- L-Arabinose + H+ + Nicotinamide adenine dinucleotide phosphate - reduced <-> Nicotinamide adenine dinucleotide phosphate + L Arabinitol in the cytosol. Arabinose reductase (EC 1.1.1.2, 1.1.1.21), encoded by WP_034804308.1.
- ATP + 2-Inosose -> ADP + Dihydroxyacetone phosphate + 2 H+ + Malonate semialdehyde in the cytosol. Inositol catabolic reactions  lumped, no gene assigned.
- 2-Methylcitrate <-> Methylisocitrate in the cytosol. Methyl cis aconitase, no gene assigned.
- 2 H2O + Dextrin -> 2 D-Glucose in the cytosol. Maltodextrin glucosidase  dextrin, encoded by WP_051510262.1.

Genes: WP_034809122.1, WP_034804308.1, WP_051510262.1